Organism: Oryza punctata
Source: OpunctataCyc enzyme list, placed on PMN pathways by enzyme name (computationally predicted pathway/genome database)

Reactions in order:
1. L-serine + a tetrahydrofolate <=> glycine + a 5,10-methylenetetrahydrofolate + H2O (EC 2.1.2.1)
   enzyme: 5,10-methylenetetrahydrofolate:glycine hydroxymethyltransferase, encoded by OPUNC01G37730, OPUNC11G10850, OPUNC12G08660, OPUNC03G30690, OPUNC05G15390
   follows step 3, 6
2. a 5,10-methylenetetrahydrofolate + dUMP => dTMP + a 7,8-dihydrofolate (EC 2.1.1.45)
   enzyme: thymidylate synthase, encoded by OPUNC11G11520, OPUNC12G09750
   follows step 4
3. a 7,8-dihydrofolate + NADPH + H+ => a tetrahydrofolate + NADP+ (EC 1.5.1.3)
   enzyme: dihydrofolate reductase, encoded by OPUNC11G11520, OPUNC12G09750, OPUNC04G12230, OPUNC04G12240
4. glycine + a tetrahydrofolate + NAD+ => a 5,10-methylenetetrahydrofolate + ammonium + CO2 + NADH (EC 1.4.1.27)
   enzyme: gcv system, encoded by OPUNC02G04500, OPUNC02G04540, OPUNC06G21870
   follows step 6
5. a 5,10-methylenetetrahydrofolate + H+ + NADH => a 5-methyltetrahydrofolate + NAD+ (EC 1.5.1.20)
   enzyme: 5,10-methylenetetrahydrofolate reductase, encoded by OPUNC03G35750
   follows step 1
6. L-homocysteine + a 5-methyltetrahydrofolate => L-methionine + a tetrahydrofolate (EC 2.1.1.13)
   no enzyme is linked to this step in the database
7. a tetrahydrofolate + ATP + formate <=> an N10-formyltetrahydrofolate + ADP + phosphate (EC 6.3.4.3)
   enzyme: formate:tetrahydropteroylpolyglutamate ligase, encoded by OPUNC09G10650
8. a 5,10-methylenetetrahydrofolate + NADP+ <=> a 5,10-methenyltetrahydrofolate + NADPH (EC 1.5.1.5)
   enzyme: methylenetetrahydrofolate dehydrogenase, encoded by OPUNC09G05110, OPUNC02G01040, OPUNC05G03310
   follows step 1, 4
9. a (6S)-5-formyltetrahydrofolate + ATP => a 5,10-methenyltetrahydrofolate + ADP + phosphate (EC 6.3.3.2)
   enzyme: 5-formyltetrahydrofolate cyclo-ligase, encoded by OPUNC03G22480, OPUNC06G01090, OPUNC07G18780
   follows step 10
10. a 5,10-methenyltetrahydrofolate + H2O => a (6S)-5-formyltetrahydrofolate + H+
   no enzyme is linked to this step in the database
   follows step 8
11. a 5,10-methenyltetrahydrofolate + H2O <=> an N10-formyltetrahydrofolate + H+ (EC 3.5.4.9)
   enzyme: methenyltetrahydrofolate cyclohydrolase, encoded by OPUNC09G05110, OPUNC02G01040, OPUNC05G03310
   follows step 9, 8

Genes (20): OPUNC01G37730, OPUNC11G10850, OPUNC12G08660, OPUNC03G30690, OPUNC05G15390, OPUNC11G11520, OPUNC12G09750, OPUNC04G12230, OPUNC04G12240, OPUNC02G04500, OPUNC02G04540, OPUNC06G21870, OPUNC03G35750, OPUNC09G10650, OPUNC09G05110, OPUNC02G01040, OPUNC05G03310, OPUNC03G22480, OPUNC06G01090, OPUNC07G18780

Pathway name: folate transformations II

Identifier: PWY-3841
Pathway class: Folate Transformations
Evidence in the reference record: computational

Summary (from the reference record of this pathway):
General information: The formation of the formyl and methyl derivatives of tetrahydrofolate (vitamin B9) (tetrahydrofolate biosynthesis II) directly involved in or representing sidesteps of the biosynthesis of this vital cofactors [PMID 9190084] [PMID 10785666] is displayed in this pathway. Folates are involved in a wide range of key metabolic functions in plants [PMID 11960743] [PMID 12644692] mediating fluxes through C1-pathways with a high demand for methylated compounds such as secondary metabolites [PMID 11337394]. Plants prefer the polyglutamylated forms of folates (compare folate polyglutamylation, folate polyglutamylation II) since the turnover rate of those compounds is markedly increased [PMID 9190084] and meets the high demands for folates as observed in plants [PMID 11960743]. In addition the conjugated forms of folate facilitate the retention of the vitamin within the cell and its subcellular compartments [PMID 1916088]. The plant enzymes involved in this pathway, although essentially catalyzing the same steps, have been found to differ in many regards from their bacterial counterparts [PMID 9190084] [PMID 14745019] [PMID 15500462]. Special information: Folates are tripartite molecules and are made up of pterin, p-aminobenzoate (pPABA) and glutamate moieties. The one-carbon units are either attached to the N-5 of the pterin moietie, to the N-10 of the pPAPA moiety or are brigded in between those two (e.g. 5,10-methenyl or methylene-THF). The different forms of folates are jointly connected and easily convertible into each other through a tight network of reactions (folate transformations I). Most of the enzymes have been identified in plants but some of them such as the formyltetrahydrofolate deformylase, presumably involved in the mutual conversion of tetrahydrofolate and its 10-formyl derivative remain to be demonstrated. Among the many folates (6S)-5-formyl-tetrahydrofolate mono-L-glutamate is the most enigmatic compound involved in the folate biosynthesis. (6S)-5-formyl-tetrahydrofolate mono-L-glutamate is the only folate derivative that does not serve as a cofactor in the C1-metabolism, but it is the most frequent and stable form of folates found in plants [PMID 8480361]. Moreover, (6S)-5-formyl-tetrahydrofolate mono-L-glutamate is known to inhibit most of the folate dependent enzymes at physiological concentrations. The biological role of this compound is still poorly understood but it has been discussed as factor involved in the regulation of essential biosynthetic steps such as the formation of serine during photorespiration [PMID 15888445] [PMID 12207015]. The complete set of folate enzymes is only present in mitochondria. However, the recent discovery that folylpolyglutamate synthases are present in cytosol, mitochondria and plastids with each of them encoded by a different gene in Arabidopsis thaliana [PMID 11752472] points to the fact that at least parts of the pathway can be carried out independently in those compartments. Interestingly, the enzyme hydrolyzing the polyglutamylated folates (γ-glutamyl hydrolase) has been found to be an extracellular enzyme in plants [PMID 8912628]. Consequently, the transport and exact conversion of folates and their derivatives within the different cell compartments and their regulation pattern remains to be clarified before successfully attempting the endeavor to genetically engineer this pathway.
